Sucrose metabolism in Salsuginibacillus halophilus

Class: Glycan biosynthesis. Proteins placed by automatic annotation (unreviewed entries).

Other members. Genes: B0H94_108145 (A0A2P8HE90)
